Organism: Mus musculus (translated from human by orthology)
Modification: phosphorylation
Evidence: text mining, prediction, high-throughput screens or automatic expansion of pathway diagrams; not curated as such by hand; the effect may be indirect

Proteins and sites reported downstream:
- Braf: Thr636 [REACH, Reactome; PMID 15258589, 15467451]; Ser639 [REACH, Reactome, Sparser; PMID 15258589, 24089029]
- Camkk1: Ser452 [PhosphoNetworks]
- Cebpb: Ser110 [NCI-PID; PMID 10995751, 12048245, 15878863]; Thr188 [NCI-PID; PMID 10995751, 12048245, 15878863]
- Pin1: Ser73 [REACH; PMID 25766872]
- Pxn: Tyr118 [REACH, Sparser; PMID 22700880, 33407478]; Ser178 [REACH, Sparser; PMID 22700880, 25182764, 33407478]

Upstream protein: Map3k11
Protein name: Mitogen-activated protein kinase kinase kinase 11